Organism: Nocardiopsis metallicus. Proteins placed by automatic annotation (unreviewed entries).

Sub-pathway: sirohydrochlorin from precorrin-2
Step 1 of 1: precorrin-2 dehydrogenase (EC 1.3.1.76). Genes: HNR07_003336 (A0A840W5H4)
  precorrin-2 + NAD(+) = sirohydrochlorin + NADH + 2 H(+) [RHEA:15613]

Pathway: siroheme biosynthesis (porphyrin-containing compound metabolism) in Nocardiopsis metallicus.
